# RNA biosynthesis > RNA polymerase II-dependent transcription > transcription co-activation > SAGA complex > SPT recruitment module > component HAF/TAF1

Organism: Hordeum vulgare
Source: MapMan bin assignment (PLAZA 5.0)

Genes assigned to this bin (2):
- Horvu_MOREX_7H01G691700
- Horvu_MOREX_7H01G691900

Identifier: 15.3.4.3.3.4
Parent bin: RNA biosynthesis > RNA polymerase II-dependent transcription > transcription co-activation > SAGA complex > SPT recruitment module
